MapMan bin: Solute transport > channels > mechanosensitive ion channel (MSL)
Species: Manihot esculenta
Database: MapMan bin assignment (MapMan store resource 540)
Identifier: 24.3.5
Parent bin: Solute transport > channels

Genes assigned to this bin (12):
- LOC110600882 (mechanosensitive ion channel protein 6)
- LOC110602985 (mechanosensitive ion channel protein 10)
- LOC110603649 (mechanosensitive ion channel protein 10)
- LOC110604752 (mechanosensitive ion channel protein 10)
- LOC110606705 (mechanosensitive ion channel protein 3, chloroplastic)
- LOC110610463 (mechanosensitive ion channel protein 10)
- LOC110610465 (mechanosensitive ion channel protein 10)
- LOC110611061 (mechanosensitive ion channel protein 6)
- LOC110612603 (mechanosensitive ion channel protein 8)
- LOC110614379 (mechanosensitive ion channel protein 8)
- LOC110615239 (mechanosensitive ion channel protein 1, mitochondrial)
- LOC110627864 (mechanosensitive ion channel protein 2, chloroplastic)
